EMBL GEMs Thalassospira alkalitolerans JCM 18968: Pyrimidine metabolism
Organism: Thalassospira alkalitolerans JCM 18968
4 reactions and 3 genes.
The model file names no subsystems; reactions are grouped by the subsystem or pathway that their identifiers have in BiGG, VMH, KEGG or MetaCyc, so a group may be only a fragment of its pathway.

reaction | equation | compartment | EC | gene rule | PMID
DCMPDA: DCMP deaminase | DCMP + H+ + H2O <=> DUMP + Ammonium | cytosol | 3.5.4.12 | WP_085617911.1 | -
DCTPD2: DCTP deaminase | CTP + H+ + H2O => Ammonium + UTP | cytosol | 3.5.4.13 | WP_085616284.1 | -
ITCY: ITP:cytidine 5'-phosphotransferase | Cytidine + ITP => CMP + H+ + IDP | cytosol | 2.7.1.48 | WP_085620121.1 | -
URIK3: Uridine kinase (ITP:Uridine) | ITP + Uridine => H+ + IDP + UMP | cytosol | 2.7.1.48 | WP_085620121.1 | -

Genes: WP_085617911.1, WP_085616284.1, WP_085620121.1